Organism: Olea europaea
Source: MapMan bin assignment (PLAZA 5.0)

Plastid (34):
Oeu027874.1, Oeu017513.1, Oeu014894.1, Oeu003635.1, Oeu063688.1, Oeu022870.1, Oeu046246.1, Oeu004544.1, Oeu021093.1, Oeu064085.1, Oeu038398.1, Oeu047373.1, Oeu036883.1, Oeu007749.1, Oeu047200.2, Oeu027593.1, Oeu057847.1, Oeu027929.1, Oeu034005.1, Oeu052380.1, Oeu055635.1, Oeu036884.1, Oeu019899.1, Oeu023744.1, Oeu047374.1,
Oeu019902.1, Oeu024464.1, Oeu022304.1, Oeu034083.1, Oeu007845.1, Oeu037109.1, Oeu037204.1, Oeu055067.1, Oeu008425.1

Mitochondrion and peroxisome (22):
Oeu059904.1, Oeu002595.1, Oeu025896.1, Oeu031469.1, Oeu043747.1, Oeu036701.1, Oeu029493.1, Oeu005368.1, Oeu029494.1, Oeu063547.1, Oeu017790.1, Oeu061289.1, Oeu033965.1, Oeu024411.1, Oeu058607.1, Oeu027057.1, Oeu027059.2, Oeu035572.1, Oeu059902.1, Oeu020927.1, Oeu010521.1, Oeu047837.1

MapMan bin: Cell cycle organisation > organelle division
Identifier: 13.6
Parent bin: Cell cycle organisation
Child terms with annotated genes: Cell cycle organisation > organelle division > plastid division (34); Cell cycle organisation > organelle division > mitochondrion and peroxisome division (22)
